D-galactose degradation I (Leloir pathway)

Organism: Solanum lycopersicum
Source: TomatoCyc table of 20230103 (computationally predicted pathway/genome database)

Reaction steps:
1. UDP-α-D-galactose <=> UDP-α-D-glucose (EC 5.1.3.2; UDPGLUCEPIM-RXN)
   enzyme: UDP-glucose 4-epimerase, encoded by Solyc01g058390.3, Solyc08g080570.4, Solyc08g082440.3, Solyc12g055930.3
   follows step 4
2. β-D-galactopyranose => α-D-galactopyranose (EC 5.1.3.3; ALDOSE1EPIM-RXN)
   no enzyme is linked to this step in the database
3. α-D-galactopyranose + ATP => H+ + α-D-galactose 1-phosphate + ADP (EC 2.7.1.6; GALACTOKIN-RXN)
   enzyme: galactokinase, encoded by Solyc01g058390.3
4. UDP-α-D-glucose + α-D-galactose 1-phosphate => UDP-α-D-galactose + α-D-glucopyranose 1-phosphate (EC 2.7.7.12; GALACTURIDYLYLTRANS-RXN)
   enzyme: UDP-glucose:α-D-galactose-1-phosphate uridylyltransferase, encoded by Solyc10g050850.2
   follows step 1
5. α-D-glucopyranose 1-phosphate <=> D-glucopyranose 6-phosphate (EC 5.4.2.2; PHOSPHOGLUCMUT-RXN)
   enzyme: phosphoglucomutase, encoded by Solyc03g006870.3, Solyc04g005030.4, Solyc04g045340.3, Solyc05g026490.3

Genes (9): Solyc01g058390, Solyc08g080570, Solyc08g082440, Solyc12g055930, Solyc10g050850, Solyc03g006870, Solyc04g005030, Solyc04g045340, Solyc05g026490

Identifier: PWY-6317
Synonyms: Leloir pathway
Pathway class: Galactose Degradation
Linked pathways: β-D-galactopyranose -> lactose degradation III; α-D-glucopyranose 1-phosphate -> glucose and glucose-1-phosphate degradation; D-glucopyranose 6-phosphate -> glycolysis I (from glucose 6-phosphate)
Evidence in the reference record: experimental

Summary (from the reference record of this pathway):
Summary from MetaCyc: The enzymes of the Leloir pathway (here named galactose degradation I (Leloir pathway)) catalyze the conversion of D-galactose to the more metabolically versatile D-glucopyranose 6-phosphate. This pathway is required since galactose itself cannot be used for glycolysis directly. In most organisms five enzymes are required to catalyze this conversion: a galactose-1-epimerase, a galactokinase, a galactose-1-phosphate uridylyltransferase, a UDP-glucose 4-epimerase, and a β-phosphoglucomutase. Galactose-1-epimerase participates by producing the galactokinase substrate α-D-galactose from its β-anomer [PMID 8647345]. The only product of this pathway is β-D-glucose 6-phosphate. The other product, UDP-α-D-glucose, is consumed by galactose-1-phosphate uridylyltransferase, forming a cycle. The cycle requires an initial amount of UDP-α-D-glucose, which is produced by EC 2.7.7.9, UTP—glucose-1-phosphate uridylyltransferase. The only difference between this pathway and the one described in D-galactose degradation V (Leloir pathway) is at the end of the pathway. Here α-D-glucose 1-phosphate first mutarotates spontaneously to form β-D-glucose 1-phosphate, which is converted to β-D-glucose 6-phosphate by EC 5.4.2.6, β-phosphoglucomutase. In D-galactose degradation V (Leloir pathway) α-D-glucose 1-phosphate is converted directly to D-glucopyranose 6-phosphate by the action of EC 5.4.2.2, phosphoglucomutase (α-D-glucose-1,6-bisphosphate-dependent) or EC 5.4.2.5, phosphoglucomutase (glucose-cofactor).
